A KEGG organism pathway
Organism: Aeromonas bestiarum (Prokaryotes > Bacteria > other Gammaproteobacteria > Aeromonas)
The steps and any description are KEGG's general ones. This genome's genes are matched to them by orthology.

[Reaction sequence 1]
Step 1: L-Aspartate => 4-Phospho-L-aspartate. ATP + L-Aspartate <=> ADP + 4-Phospho-L-aspartate (R00480, EC 2.7.2.4). Catalysed by aspartate kinase: IU367_02955, lysC (IU367_08830); bifunctional aspartokinase / homoserine dehydrogenase 1: thrA (IU367_06380); bifunctional aspartokinase / homoserine dehydrogenase 2: IU367_02610.
Step 2: 4-Phospho-L-aspartate => L-Aspartate 4-semialdehyde. L-Aspartate 4-semialdehyde + Orthophosphate + NADP+ <=> 4-Phospho-L-aspartate + NADPH + H+ (R02291, EC 1.2.1.11). Catalysed by aspartate-semialdehyde dehydrogenase: IU367_08280, asd (IU367_09555).
Step 3: L-Aspartate 4-semialdehyde => (2S,4S)-4-Hydroxy-2,3,4,5-tetrahydrodipicolinate. L-Aspartate 4-semialdehyde + Pyruvate <=> (2S,4S)-4-Hydroxy-2,3,4,5-tetrahydrodipicolinate + H2O (R10147, EC 4.3.3.7). Catalysed by 4-hydroxy-tetrahydrodipicolinate synthase: dapA (IU367_04030), IU367_18875.
Step 4: (2S,4S)-4-Hydroxy-2,3,4,5-tetrahydrodipicolinate => 2,3,4,5-Tetrahydrodipicolinate. 2,3,4,5-Tetrahydrodipicolinate + NAD+ + H2O <=> (2S,4S)-4-Hydroxy-2,3,4,5-tetrahydrodipicolinate + NADH + H+ (R04198, EC 1.17.1.8). Catalysed by 4-hydroxy-tetrahydrodipicolinate reductase: dapB (IU367_08045). Alternatively: 2,3,4,5-Tetrahydrodipicolinate + NADP+ + H2O <=> (2S,4S)-4-Hydroxy-2,3,4,5-tetrahydrodipicolinate + NADPH + H+ (R04199, EC 1.17.1.8). Catalysed by 4-hydroxy-tetrahydrodipicolinate reductase: dapB.
Step 5: 2,3,4,5-Tetrahydrodipicolinate => N-Succinyl-2-L-amino-6-oxoheptanedioate. Succinyl-CoA + 2,3,4,5-Tetrahydrodipicolinate + H2O <=> CoA + N-Succinyl-2-L-amino-6-oxoheptanedioate (R04365, EC 2.3.1.117). Catalysed by 2,3,4,5-tetrahydropyridine-2,6-dicarboxylate N-succinyltransferase: dapD (IU367_16115).
Step 6: N-Succinyl-2-L-amino-6-oxoheptanedioate <=> N-Succinyl-LL-2,6-diaminoheptanedioate. N-Succinyl-LL-2,6-diaminoheptanedioate + 2-Oxoglutarate <=> N-Succinyl-2-L-amino-6-oxoheptanedioate + L-Glutamate (R04475, EC 2.6.1.17). Catalysed by acetylornithine/N-succinyldiaminopimelate aminotransferase: IU367_05560.
Step 7: N-Succinyl-LL-2,6-diaminoheptanedioate => LL-2,6-Diaminoheptanedioate. N-Succinyl-LL-2,6-diaminoheptanedioate + H2O <=> Succinate + LL-2,6-Diaminoheptanedioate (R02734, EC 3.5.1.18). Catalysed by succinyl-diaminopimelate desuccinylase: dapE (IU367_14585).
Step 8: LL-2,6-Diaminoheptanedioate <=> meso-2,6-Diaminoheptanedioate (R02735, EC 5.1.1.7). Catalysed by diaminopimelate epimerase: dapF (IU367_02020).
Step 9: meso-2,6-Diaminoheptanedioate => L-Lysine. meso-2,6-Diaminoheptanedioate <=> L-Lysine + CO2 (R00451, EC 4.1.1.20). Catalysed by diaminopimelate decarboxylase: lysA (IU367_02015).

[Further reactions]
- 2-Oxoadipate <=> L-2-Aminoadipate. L-2-Aminoadipate + 2-Oxoglutarate <=> 2-Oxoadipate + L-Glutamate (R01939, EC 2.6.1.39). Catalysed by 2-aminoadipate transaminase: IU367_17230.
- meso-2,6-Diaminoheptanedioate => UDP-N-acetylmuramoyl-L-alanyl-gamma-D-glutamyl-meso-2,6-diaminopimelate. ATP + UDP-N-acetylmuramoyl-L-alanyl-D-glutamate + meso-2,6-Diaminoheptanedioate <=> ADP + Orthophosphate + UDP-N-acetylmuramoyl-L-alanyl-gamma-D-glutamyl-meso-2,6-diaminopimelate (R02788, EC 6.3.2.13). Catalysed by UDP-N-acetylmuramoyl-L-alanyl-D-glutamate--2,6-diaminopimelate ligase: murE (IU367_19635).
- UDP-N-acetylmuramoyl-L-alanyl-gamma-D-glutamyl-meso-2,6-diaminopimelate => UDP-N-acetylmuramoyl-L-alanyl-D-glutamyl-6-carboxy-L-lysyl-D-alanyl-D-alanine. ATP + UDP-N-acetylmuramoyl-L-alanyl-gamma-D-glutamyl-meso-2,6-diaminopimelate + D-Alanyl-D-alanine <=> ADP + Orthophosphate + UDP-N-acetylmuramoyl-L-alanyl-D-glutamyl-6-carboxy-L-lysyl-D-alanyl-D-alanine (R04617, EC 6.3.2.10). Catalysed by UDP-N-acetylmuramoyl-tripeptide--D-alanyl-D-alanine ligase: murF (IU367_19630).
- L-Homoserine <=> L-Aspartate 4-semialdehyde. L-Homoserine + NAD+ <=> L-Aspartate 4-semialdehyde + NADH + H+ (R01773, EC 1.1.1.3). Catalysed by bifunctional aspartokinase / homoserine dehydrogenase 1: thrA; bifunctional aspartokinase / homoserine dehydrogenase 2: IU367_02610.
- L-Homoserine <=> L-Aspartate 4-semialdehyde. L-Homoserine + NADP+ <=> L-Aspartate 4-semialdehyde + NADPH + H+ (R01775, EC 1.1.1.3). Catalysed by bifunctional aspartokinase / homoserine dehydrogenase 1: thrA; bifunctional aspartokinase / homoserine dehydrogenase 2: IU367_02610.

This pathway is Lysine biosynthesis - Aeromonas bestiarum.
KEGG pathway abes00300
Class: Metabolism > Amino acid metabolism

[Modules complete in this genome]
- Lysine biosynthesis, succinyl-DAP pathway, aspartate => lysine (M00016)
